IMP biosynthesis via salvage pathway in Flavobacterium saccharophilum

Class: Purine metabolism. Proteins placed by automatic annotation (unreviewed entries).

Sub-pathway: IMP from hypoxanthine
Step 1 of 1: hypoxanthine phosphoribosyltransferase (EC 2.4.2.8). Genes: SAMN05444366_3786 (A0A1M7KFP7)
  GMP + diphosphate = guanine + 5-phospho-alpha-D-ribose 1-diphosphate [RHEA:25424]
  IMP + diphosphate = hypoxanthine + 5-phospho-alpha-D-ribose 1-diphosphate [RHEA:17973]
